A KEGG organism pathway
Organism: Bordetella hinzii (Prokaryotes > Bacteria > Betaproteobacteria > Bordetella)
Derived from the reference map by orthology, which does not show that the pathway is active here.

## Reactions
Trinitrotoluene => 4-Hydroxylamino-2,6-dinitrotoluene. Trinitrotoluene + 2 NADPH + 2 H+ <=> 4-Hydroxylamino-2,6-dinitrotoluene + 2 NADP+ + H2O (R08014, EC 1.-.-.-). Catalysed by N-ethylmaleimide reductase: nemA (ACR54_01246).
Trinitrotoluene => 4-Hydroxylamino-2,6-dinitrotoluene. Trinitrotoluene + 2 NADH + 2 H+ <=> 4-Hydroxylamino-2,6-dinitrotoluene + 2 NAD+ + H2O (R08017, EC 1.-.-.-). Catalysed by N-ethylmaleimide reductase: nemA.
Trinitrotoluene => 2-Hydroxylamino-4,6-dinitrotoluene. Trinitrotoluene + 2 NADH + 2 H+ <=> 2-Hydroxylamino-4,6-dinitrotoluene + 2 NAD+ + H2O (R08042, EC 1.-.-.-). Catalysed by N-ethylmaleimide reductase: nemA.

## Compounds on the reference map, across all species
4-Cresol; (S)-Methylmalonate semialdehyde; 2,4-Dinitrotoluene; 2,4-Diaminotoluene; Trinitrotoluene; 4-Hydroxylamino-2,6-dinitrotoluene; 2-Hydroxylamino-4,6-dinitrotoluene; 4-Amino-2,6-dinitrotoluene; 2-Amino-4,6-dinitrotoluene; 2,4-Diamino-6-nitrotoluene; 2,6-Diamino-4-nitrotoluene; 2-Amino-4-nitrotoluene; 2,4-Diamino-6-hydroxylaminotoluene; 2,4,6-Triaminotoluene; 2,4,6-Trihydroxytoluene; 2,4-Dihydroxylamino-6-nitrotoluene; 4-Amino-2-hydroxylamino-6-nitrotoluene; 4,4',6,6'-Tetranitro-2,2'-azoxytoluene; 2,4',6,6'-Tetranitro-2',4-azoxytoluene; 2,2',6,6'-Tetranitro-4,4'-azoxytoluene; 2-Amino-5-hydroxyl-4-hydroxylamino-6-nitrotoluene; 4-Acetamido-2-amino-6-nitrotoluene; 4-Methyl-5-nitrocatechol; 2-Hydroxy-5-methylquinone; 2,4,5-Trihydroxytoluene; cis,cis-2,4-Dihydroxy-5-methyl-6-oxo-2,4-hexadienoate; 4-Amino-2-nitrotoluene

The pathway described above: Nitrotoluene degradation - Bordetella hinzii
KEGG pathway bhz00633
Class: Metabolism > Xenobiotics biodegradation and metabolism

## Related pathways
Valine, leucine and isoleucine degradation; Toluene degradation
